Pathway: Glycine, serine and threonine metabolism - Thermobifida fusca
KEGG pathway tfu00260
Organism: Thermobifida fusca (Prokaryotes > Bacteria > Actinomycetota > Thermobifida)
Genes are placed on KEGG's reference pathway by orthology. The organism may not use every step.
Class: Metabolism > Amino acid metabolism

[Threonine biosynthesis, aspartate => homoserine => threonine (module M00018, complete in this genome)]
1. L-Aspartate => 4-Phospho-L-aspartate. ATP + L-Aspartate <=> ADP + 4-Phospho-L-aspartate (R00480, EC 2.7.2.4). Catalysed by aspartate kinase: Tfu_0043.
2. 4-Phospho-L-aspartate => L-Aspartate 4-semialdehyde. L-Aspartate 4-semialdehyde + Orthophosphate + NADP+ <=> 4-Phospho-L-aspartate + NADPH + H+ (R02291, EC 1.2.1.11). Catalysed by aspartate-semialdehyde dehydrogenase: Tfu_0042.
3. L-Aspartate 4-semialdehyde <=> L-Homoserine. L-Homoserine + NAD+ <=> L-Aspartate 4-semialdehyde + NADH + H+ (R01773, EC 1.1.1.3). Catalysed by homoserine dehydrogenase: Tfu_2424. Alternatively: L-Homoserine + NADP+ <=> L-Aspartate 4-semialdehyde + NADPH + H+ (R01775, EC 1.1.1.3). Catalysed by homoserine dehydrogenase: Tfu_2424.
4. L-Homoserine => O-Phospho-L-homoserine. ATP + L-Homoserine <=> ADP + O-Phospho-L-homoserine (R01771, EC 2.7.1.39). Catalysed by homoserine kinase: Tfu_2422.
5. O-Phospho-L-homoserine => L-Threonine. O-Phospho-L-homoserine + H2O <=> L-Threonine + Orthophosphate (R01466, EC 4.2.3.1). Catalysed by threonine synthase: Tfu_0226, Tfu_2423.

[Ectoine biosynthesis, aspartate => ectoine (module M00033, complete in this genome)]
1. L-Aspartate => 4-Phospho-L-aspartate. Reaction R00480 (Tfu_0043), as in step 1 of module M00018.
2. 4-Phospho-L-aspartate => L-Aspartate 4-semialdehyde. Reaction R02291 (Tfu_0042), as in step 2 of module M00018.
3. L-Aspartate 4-semialdehyde => L-2,4-Diaminobutanoate. L-Glutamate + L-Aspartate 4-semialdehyde <=> 2-Oxoglutarate + L-2,4-Diaminobutanoate (R06977, EC 2.6.1.76). Catalysed by diaminobutyrate-2-oxoglutarate transaminase: Tfu_0301.
4. L-2,4-Diaminobutanoate => N(gamma)-Acetyldiaminobutyrate. L-2,4-Diaminobutanoate + Acetyl-CoA <=> N(gamma)-Acetyldiaminobutyrate + CoA (R06978, EC 2.3.1.178). Catalysed by L-2,4-diaminobutyric acid acetyltransferase: Tfu_0300.
5. N(gamma)-Acetyldiaminobutyrate => Ectoine. N(gamma)-Acetyldiaminobutyrate <=> H2O + Ectoine (R06979, EC 4.2.1.108). Catalysed by L-ectoine synthase: Tfu_0302.

[Serine biosynthesis, glycerate-3P => serine (module M00020, complete in this genome)]
1. 3-Phospho-D-glycerate <=> 3-Phosphonooxypyruvate. 3-Phospho-D-glycerate + NAD+ <=> 3-Phosphonooxypyruvate + NADH + H+ (R01513, EC 1.1.1.95). Catalysed by D-3-phosphoglycerate dehydrogenase / 2-oxoglutarate reductase: Tfu_0614.
2. 3-Phosphonooxypyruvate <=> O-Phospho-L-serine. O-Phospho-L-serine + 2-Oxoglutarate <=> 3-Phosphonooxypyruvate + L-Glutamate (R04173, EC 2.6.1.52). Catalysed by phosphoserine aminotransferase: Tfu_0246.
3. O-Phospho-L-serine => L-Serine. O-Phospho-L-serine + H2O <=> L-Serine + Orthophosphate (R00582, EC 3.1.3.3). Catalysed by phosphoserine phosphatase: Tfu_0136.

[Glycine cleavage system (module M00621, complete in this genome)]
1. Glycine + Lipoylprotein <=> [Protein]-S8-aminomethyldihydrolipoyllysine + CO2 (R03425, EC 1.4.4.2). Catalysed by glycine cleavage system P protein (glycine dehydrogenase): Tfu_1398.
2. [Protein]-S8-aminomethyldihydrolipoyllysine + Tetrahydrofolate <=> Dihydrolipoylprotein + 5,10-Methylenetetrahydrofolate + Ammonia (R04125, EC 2.1.2.10). Catalysed by glycine cleavage system T protein (aminomethyltransferase): Tfu_2351.
3. Dihydrolipoylprotein => Lipoylprotein. Dihydrolipoylprotein + NAD+ <=> Lipoylprotein + NADH + H+ (R03815, EC 1.8.1.4). Catalysed by dihydrolipoyl dehydrogenase: Tfu_0994.
4. From the substrate of step 2: Glycine + Tetrahydrofolate => Ammonia + 5,10-Methylenetetrahydrofolate. Glycine + Tetrahydrofolate + NAD+ <=> 5,10-Methylenetetrahydrofolate + Ammonia + CO2 + NADH + H+ (R01221, EC 1.4.1.27). Catalysed by glycine cleavage system P protein (glycine dehydrogenase): Tfu_1398; dihydrolipoyl dehydrogenase: Tfu_0994; glycine cleavage system T protein (aminomethyltransferase): Tfu_2351; glycine cleavage system H protein: Tfu_2352.

[Further reactions]
* Glycine <=> L-Serine. 5,10-Methylenetetrahydrofolate + Glycine + H2O <=> Tetrahydrofolate + L-Serine (R00945, EC 2.1.2.1). Catalysed by glycine hydroxymethyltransferase: Tfu_2353.
* L-Serine => Pyruvate. L-Serine <=> Pyruvate + Ammonia (R00220, EC 4.3.1.19). Catalysed by threonine dehydratase: Tfu_1741.
* L-Serine + L-Homocysteine => L-Cystathionine. L-Serine + L-Homocysteine <=> L-Cystathionine + H2O (R01290, EC 4.2.1.22). Catalysed by cystathionine beta-synthase: Tfu_0438.
* Betaine aldehyde => Betaine. Betaine aldehyde + NAD+ + H2O <=> Betaine + NADH + 2 H+ (R02565, EC 1.2.1.8). Catalysed by betaine-aldehyde dehydrogenase: Tfu_0279.
* Betaine aldehyde => Betaine. Betaine aldehyde + NADP+ + H2O <=> Betaine + NADPH + 2 H+ (R02566, EC 1.2.1.8). Catalysed by betaine-aldehyde dehydrogenase: Tfu_0279.
* L-Threonine => 2-Oxobutanoate. L-Threonine <=> 2-Oxobutanoate + Ammonia (R00996, EC 4.3.1.19). Catalysed by threonine dehydratase: Tfu_1741.
* L-Serine => L-Cysteine. L-Serine + Hydrogen sulfide <=> L-Cysteine + H2O (R00891, EC 4.2.1.22). Catalysed by cystathionine beta-synthase: Tfu_0438.
* L-Serine => Phosphatidylserine. CDP-diacylglycerol + L-Serine <=> CMP + Phosphatidylserine (R01800, EC 2.7.8.8). Catalysed by CDP-diacylglycerol---serine O-phosphatidyltransferase: Tfu_1895.
* L-Serine => L-Tryptophan. L-Serine + Indoleglycerol phosphate <=> L-Tryptophan + D-Glyceraldehyde 3-phosphate + H2O (R02722, EC 4.2.1.20). Catalysed by tryptophan synthase alpha chain: Tfu_1166; tryptophan synthase beta chain: Tfu_1165.
* D-Glycerate => 2-Phospho-D-glycerate. D-Glycerate + ATP <=> 2-Phospho-D-glycerate + ADP (R08572, EC 2.7.1.165). Catalysed by glycerate 2-kinase: Tfu_1010.
* 2-Phospho-D-glycerate <=> 3-Phospho-D-glycerate (R01518, EC 5.4.2.11). Catalysed by 2,3-bisphosphoglycerate-dependent phosphoglycerate mutase: Tfu_2911.

[Modules complete in this genome]
* Serine biosynthesis, glycerate-3P => serine (M00020)
* Ectoine biosynthesis, aspartate => ectoine (M00033)
* Threonine biosynthesis, aspartate => homoserine => threonine (M00018)
* Glycine cleavage system (M00621)
